Organism: Phytophthora palmivora. Proteins placed by automatic annotation (unreviewed entries).

Sub-pathway: L-cysteine from L-homocysteine and L-serine
Step 1 of 2: cystathionine beta-synthase (EC 4.2.1.22). Genes: PHPALM_15059 (A0A2P4XTC8)
  L-homocysteine + L-serine = L,L-cystathionine + H2O [RHEA:10112]

Pathway: L-cysteine biosynthesis (amino-acid biosynthesis) in Phytophthora palmivora.
